Organism: Zoysia japonica ssp. nagirizaki
Source: MapMan bin assignment (PLAZA 5.0)

Genes assigned to this bin (1):
- Zjn_sc00023.1.g07410.1.sm.mkhc

MapMan bin: Vesicle trafficking > post-Golgi trafficking > vesicle tethering > RAB-GTPase activities > C-class RAB GTPase
Identifier: 22.3.4.1.3
Parent bin: Vesicle trafficking > post-Golgi trafficking > vesicle tethering > RAB-GTPase activities
